RHD: predicted functional interactions
Reactome functional interaction network. Organism: Homo sapiens.

- RHD has a predicted functional interaction (classifier score) with RHCE (0.94).